A KEGG organism pathway
Organism: Parvimonas parva (Prokaryotes > Bacteria > other Bacillota > Parvimonas)
The steps and any description are KEGG's general ones. This genome's genes are matched to them by orthology.
Only part of this genome's gene assignments is listed here.

Reactions:
D-Fructose 6-phosphate => D-Fructose 1,6-bisphosphate. ATP + D-Fructose 6-phosphate <=> ADP + D-Fructose 1,6-bisphosphate (R00756, EC 2.7.1.11). Catalysed by 6-phosphofructokinase 1: pfkA (GAI15033_07630).
D-Fructose 1,6-bisphosphate => D-Fructose 6-phosphate. D-Fructose 1,6-bisphosphate + H2O <=> D-Fructose 6-phosphate + Orthophosphate (R00762, EC 3.1.3.11). Catalysed by fructose-1,6-bisphosphatase II: glpX (GAI15033_02010).
D-Glyceraldehyde 3-phosphate <=> Glycerone phosphate (R01015, EC 5.3.1.1). Catalysed by triosephosphate isomerase (TIM): tpiA (GAI15033_08320).
D-Allose 6-phosphate <=> D-Allulose 6-phosphate (R09030, EC 5.3.1.6). Catalysed by ribose 5-phosphate isomerase B: rpiB (GAI15033_13550).

The pathway described above: Fructose and mannose metabolism - Parvimonas parva
KEGG pathway ppag00051
Class: Metabolism > Carbohydrate metabolism
